RNA processing > organelle machinery > RNA modification > C-to-U RNA editing > PPR-type RNA editing factor activities > RNA editing factor (MEF9)
Lolium perenne, MapMan bin assignment (PLAZA 5.0)

Identifier: 16.11.3.3.4.7
Parent bin: RNA processing > organelle machinery > RNA modification > C-to-U RNA editing > PPR-type RNA editing factor activities

Genes assigned to this bin (1):
- V3.Lp_chr7_0.1G2354
